Taurine and hypotaurine metabolism in Saccharomyces cerevisiae S288C
Subsystem of mitoYeastGEM (mitoYeast-GEM), a genome-scale metabolic model of Saccharomyces cerevisiae S288C. It holds 3 reactions and 3 genes.

1. g-glutamyltransferase (r_0457), EC 2.3.2.2, 3.4.19.13
   glutathione + L-alanine → L-cysteinylglycine + L-gamma-glutamyl-L-alanine  (cytoplasm)
   Genes: ECM38 [YLR299W]

2. glutamate decarboxylase (r_0469), EC 4.1.1.15
   H+ + L-glutamate → CO2 + gamma-aminobutyrate  (cytoplasm)
   Genes: GAD1 [YMR250W]

3. glutamate dehydrogenase (NAD) (r_0470), EC 1.4.1.2
   H2O + L-glutamate + NAD → 2-oxoglutarate + ammonium + H+ + NADH  (cytoplasm)
   Genes: GDH2 [YDL215C]

Genes: ECM38, GAD1, GDH2